Pyridoxal phosphate biosynthesis in Desulfoscipio gibsoniae DSM 7213

Genome GCF_000233715.2 (Clostridia); 4 of 8 orthologous groups present.

- PdxB, 4-phosphoerythronate dehydrogenase (COG1052; EC 1.1.1.290): DESGI_RS06740 (WP_006522713.1, 331 aa), DESGI_RS20265 (WP_006521436.1, 339 aa)
  4-phospho-D-erythronate + NAD(+) = (R)-3-hydroxy-2-oxo-4-phosphooxybutanoate + NADH + H(+)
- dxs, Deoxyxylulose-5-phosphate synthase (COG1154; EC 2.2.1.7): DESGI_RS12415 (WP_006521735.1, 639 aa), DESGI_RS14155 (WP_041285539.1, 630 aa)
  D-glyceraldehyde 3-phosphate + pyruvate + H(+) = 1-deoxy-D-xylulose 5-phosphate + CO2
- SNZ1, Pyridoxal 5'-phosphate synthase subunit PdxS (COG0214; EC 4.3.3.6): DESGI_RS00065 (WP_041285055.1, 294 aa), DESGI_RS13885 (WP_006520847.1, 294 aa), DESGI_RS18460 (WP_006520591.1, 294 aa)
  aldehydo-D-ribose 5-phosphate + D-glyceraldehyde 3-phosphate + L-glutamine = pyridoxal 5'-phosphate + L-glutamate + phosphate + 3 H2O + H(+)
- SNZ2, Pyridoxal 5'-phosphate synthase subunit PdxT (glutamine amidotransferase) (COG0311; EC 4.3.3.6): DESGI_RS00070 (WP_006524617.1, 189 aa)
  aldehydo-D-ribose 5-phosphate + D-glyceraldehyde 3-phosphate + L-glutamine = pyridoxal 5'-phosphate + L-glutamate + phosphate + 3 H2O + H(+)
Not found in this genome: pdxA (COG1995), pdxJ (COG0854), pdxK (COG2240), pdxH (COG0259)
